Organism: Campylobacter upsaliensis JV21
Category: Metabolic
Propagated by homology from PW002050

Description
Allantoin can be degraded in anaerobic conditions. The first step involves allantoin being degraded by an allantoinase resulting in an allantoate. This compound in turn is metabolized by reacting with water and 2 hydrogen ions through an allantoate amidohydrolase resulting in the release of a carbon dioxide, ammonium and an S-ureidoglycine. The latter compund is further degrades through a S-ureidoglycine aminohydrolase resulting in the release of an ammonium and an S-ureidoglycolate. S-ureidoglycolate can be metabolized into oxalurate by two different reactions. The first reactions involves a NAD driven ureidoglycolate dehydrogenase resulting in the release of a hydrogen ion , an NADH and a oxalurate. On the other hand S-ureidoglycolate can react with NADP resulting in the release of an NADPH, a hydroge ion and an oxalurate. It is hypothesized that oxalurate can interact with a phosphate and release a a carbamoyl phosphate and an oxamate. The carbamoyl phosphate can be further degraded by reacting with an ADP, and a hydrogen ion through a carbamate kinase resulting in the release of an ammonium , ATP and carbon dioxide

Proteins
Dihydroorotase; Aspartokinase; Arginine decarboxylase

Genes in the diagram
pyrC, porA, ribC, lysC, speA

Compounds and other labels in the diagram
(S)-(+)-allantoin; (S)-Ureidoglycolic acid; Adenosine diphosphate; Adenosine triphosphate; Allantoic acid; Ammonium; Carbamoyl phosphate; Carbon dioxide; Hydrogen Ion; NAD; NADH; NAD  H+; NADP; NADPH; Oxalureate; Oxamate; Phosphate; Protein; Pyruvate; Riboflavin; S-ureidoglycine; Water

Pathway: Allantoin Degradation (Anaerobic) (PW500923)